NAD biosynthesis in Formicincola oecophyllae F3b2

Genome GCF_006542395.2 (Alphaproteobacteria); 6 of 9 orthologous groups present.

- NadB, Aspartate oxidase (COG0029; EC 1.4.3.16): E3E12_RS01610 (WP_240810533.1, 508 aa)
- NadA, Quinolinate synthase (COG0379; EC 2.5.1.72): E3E12_RS01500 (WP_168194344.1, 316 aa), E3E12_RS01615 (WP_141442753.1, 333 aa)
- NadC, Nicotinate-nucleotide pyrophosphorylase (COG0157; EC 2.4.2.19): E3E12_RS01605 (WP_141442752.1, 314 aa)
- PncB, Nicotinate phosphoribosyltransferase (COG1488; EC 6.3.4.21): E3E12_RS06385 (WP_240810459.1, 410 aa)
- NadD, Nicotinate mononucleotide adenylyltransferase (COG1057; EC 2.7.7.18): E3E12_RS03955 (WP_240810573.1, 214 aa)
- NadE, NAD+ synthase (COG0171; EC 6.3.1.5): E3E12_RS04020 (WP_141443192.1, 741 aa)
Not found in this genome: NadR (COG1056), PncC (COG1546), NadR3 (COG3172)
